One subsystem of EMBL GEMs Pleomorphomonas koreensis DSM 23070, a genome-scale metabolic model of Pleomorphomonas koreensis DSM 23070: 14 reactions and 19 genes.
The model file names no subsystems; reactions are grouped by the subsystem or pathway that their identifiers have in BiGG, VMH, KEGG or MetaCyc, so a group may be only a fragment of its pathway.

1. Histidinol-phosphatase, EC 3.1.3.15
   H2O + L-Histidinol phosphate → L-Histidinol + Phosphate  (cytosol)
   Genes: WP_026783887.1 or WP_026784965.1

2. Histidinol dehydrogenase, EC 1.1.1.23
   H2O + L-Histidinol + 2 Nicotinamide adenine dinucleotide → 3 H+ + L-Histidine + 2 Nicotinamide adenine dinucleotide - reduced  (cytosol)
   Genes: WP_026783279.1 or WP_026784389.1

3. Histidase r, EC 4.3.1.3
   L-Histidine → Ammonium + Urocanate  (cytosol)
   Genes: WP_026783272.1 or WP_084798483.1

4. Urocanase, EC 4.2.1.49
   H2O + Urocanate → 4-Imidazolone-5-propanoate  (cytosol)
   Genes: WP_026782814.1 or WP_026783933.1

5. Imidazolonepropionase, EC 3.5.2.7
   H2O + 4-Imidazolone-5-propanoate → H+ + N-Formimidoyl-L-glutamate  (cytosol)
   Genes: WP_026783273.1 or WP_053239709.1

6. FORGLUIH, EC 3.5.3.13
   2 H+ + H2O + N-Formimidoyl-L-glutamate → Ammonia + N-Formyl-L-glutamate  (cytosol)
   Genes: WP_026783627.1

7. N-Formyl-L-glutamate amidohydrolase, EC 3.5.1.68
   H2O + N-Formyl-L-glutamate → Formate + L-Glutamate + 2 H+  (cytosol)
   Genes: WP_026783911.1

8. Phosphoribosylpyrophosphate synthetase, EC 2.7.6.1
   ATP + Alpha-D-Ribose 5-phosphate ⇌ AMP + H+ + 5-Phospho-alpha-D-ribose 1-diphosphate  (cytosol)
   Genes: WP_026784333.1

9. ATP phosphoribosyltransferase, EC 2.4.2.17
   ATP + 5-Phospho-alpha-D-ribose 1-diphosphate → Diphosphate + 1-(5-Phosphoribosyl)-ATP  (cytosol)
   Genes: WP_026782163.1

10. Phosphoribosyl-ATP pyrophosphatase, EC 3.6.1.31
   H2O + 1-(5-Phosphoribosyl)-ATP → H+ + Diphosphate + 1-(5-Phosphoribosyl)-AMP  (cytosol)
   Genes: WP_036789920.1 or WP_036790558.1

11. Phosphoribosyl-AMP cyclohydrolase, EC 3.5.4.19
   H2O + 1-(5-Phosphoribosyl)-AMP → 1-(5-Phosphoribosyl)-5-[(5-phosphoribosylamino)methylideneamino]imidazole-4-carboxamide  (cytosol)
   Genes: WP_036789920.1 or WP_036790558.1

12. 1-(5-phosphoribosyl)-5-[(5-phosphoribosylamino)methylideneamino)imidazole-4-carboxamide isomerase, EC 5.3.1.16
   1-(5-Phosphoribosyl)-5-[(5-phosphoribosylamino)methylideneamino]imidazole-4-carboxamide ⇌ 5-[(5-phospho-1-deoxyribulos-1-ylamino)methylideneamino]-1-(5-phosphoribosyl)imidazole-4-carboxamide  (cytosol)
   Genes: WP_026784963.1

13. Imidazole-glycerol-3-phosphate synthase, EC 4.1.3.-
   L-Glutamine + 5-[(5-phospho-1-deoxyribulos-1-ylamino)methylideneamino]-1-(5-phosphoribosyl)imidazole-4-carboxamide → 5-Amino-1-(5-Phospho-D-ribosyl)imidazole-4-carboxamide + D-erythro-1-(Imidazol-4-yl)glycerol 3-phosphate + L-Glutamate + H+  (cytosol)
   Genes: WP_026782380.1 or (WP_026782380.1 and WP_026784964.1)

14. Imidazoleglycerol-phosphate dehydratase, EC 4.2.1.19
   D-erythro-1-(Imidazol-4-yl)glycerol 3-phosphate → H2O + 3-(Imidazol-4-yl)-2-oxopropyl phosphate  (cytosol)
   Genes: WP_026784965.1

Genes: WP_026782163.1, WP_026783627.1, WP_026783272.1, WP_084798483.1, WP_026783279.1, WP_026784389.1, WP_026783887.1, WP_026784965.1, WP_026782380.1, WP_026784964.1, WP_026783273.1, WP_053239709.1, WP_026783911.1, WP_036789920.1, WP_036790558.1, WP_026784963.1, WP_026784333.1, WP_026782814.1, WP_026783933.1

Subsystem: Histidine metabolism